Glycine biosynthesis in Rhodomicrobium vannielii ATCC 17100

Class: Amino-acid biosynthesis. Proteins placed by automatic annotation (unreviewed entries).

Sub-pathway: glycine from L-serine
Step 1 of 1: glycine hydroxymethyltransferase (EC 2.1.2.1). Genes: glyA (Rvan_0739, E3I0K5)
  (6R)-5,10-methylene-5,6,7,8-tetrahydrofolate + glycine + H2O = (6S)-5,6,7,8-tetrahydrofolate + L-serine [RHEA:15481]
